L-phenylalanine biosynthesis in Candidatus Propionivibrio aalborgensis

Class: Amino-acid biosynthesis. Proteins placed by automatic annotation (unreviewed entries).

Sub-pathway: phenylpyruvate from prephenate
Step 1 of 1: prephenate dehydratase (EC 4.2.1.51); chorismate mutase (EC 5.4.99.5). Genes: pheA (PROAA_1090060, A0A1A8XF79)
  prephenate + H(+) = 3-phenylpyruvate + CO2 + H2O [RHEA:21648]
  chorismate = prephenate [RHEA:13897]
